Menaquinone biosynthesis in Bactrocera dorsalis

Class: Quinol/quinone metabolism. Proteins placed by automatic annotation (unreviewed entries).

Other members. Genes: LOC105229277 (A0A034VD79)
